Organism: Prasinoderma coloniale
Source: MapMan bin assignment (PLAZA 5.0)

Genes assigned to this bin (1):
- PRCOL_00001948

MapMan bin: Protein homeostasis > proteolysis > metallopeptidase activities > FtsH endopeptidase activities > FtsH mitochondrial protease complexes > FtsH3/10 matrix-AAA protease heterodimers > component Fts3/10
Identifier: 19.4.5.8.1.2.1
Parent bin: Protein homeostasis > proteolysis > metallopeptidase activities > FtsH endopeptidase activities > FtsH mitochondrial protease complexes > FtsH3/10 matrix-AAA protease heterodimers
